Lipoprotein biosynthesis (diacylglyceryl transfer) in Vallitalea pronyensis

Class: Protein modification. Proteins placed by automatic annotation (unreviewed entries).

Member: phosphatidylglycerol--prolipoprotein diacylglyceryl transferase (EC 2.5.1.145). Genes: lgt (HZI73_13255, A0A8J8MKP7)
  L-cysteinyl-[prolipoprotein] + a 1,2-diacyl-sn-glycero-3-phospho-(1'-sn-glycerol) = an S-1,2-diacyl-sn-glyceryl-L-cysteinyl-[prolipoprotein] + sn-glycerol 1-phosphate + H(+) [RHEA:56712]
